Propanoyl-CoA degradation in Tistrella mobilis KA081020-065

Class: Metabolic intermediate metabolism. Proteins placed by automatic annotation (unreviewed entries).

Sub-pathway: succinyl-CoA from propanoyl-CoA
Step 1 of 3: propionyl-CoA carboxylase (EC 6.4.1.3). Genes: TMO_2598 (I3TNU8)
  propanoyl-CoA + hydrogencarbonate + ATP = (S)-methylmalonyl-CoA + ADP + phosphate + H(+) [RHEA:23720]
